Lysine biosynthesis in Domibacillus DTU 2020 1001157 1 SI ALB TIR 016

Genome GCF_032341995.1 (Bacilli); 10 of 12 orthologous groups present.

- MetL1, Aspartate kinase (COG0527; EC 2.7.2.4): RRU94_RS10585 (WP_315694191.1, 455 aa), RRU94_RS19365 (WP_315692491.1, 402 aa)
- Asd, Aspartate-semialdehyde dehydrogenase (COG0136; EC 1.2.1.11): RRU94_RS19370 (WP_251270200.1, 350 aa)
- DapA, 4-hydroxy-tetrahydrodipicolinate synthase (COG0329; EC 4.3.3.7): RRU94_RS04330 (WP_315690549.1, 303 aa), RRU94_RS04395 (WP_315690570.1, 311 aa), RRU94_RS07985 (WP_315691233.1, 311 aa), RRU94_RS19360 (WP_315692490.1, 288 aa)
- DapB, 4-hydroxy-tetrahydrodipicolinate reductase (COG0289; EC 1.17.1.8): RRU94_RS15215 (WP_315695403.1, 265 aa)
- DapD, Tetrahydrodipicolinate N-succinyltransferase (COG2171; EC 2.3.1.117): RRU94_RS20355 (WP_242232181.1, 236 aa)
- AbgB, N-acetyldiaminopimelate deacetylase (COG1473; EC 3.5.1.47): RRU94_RS07860 (WP_315691971.1, 387 aa), RRU94_RS10685 (WP_315694220.1, 375 aa), RRU94_RS17785 (WP_315692177.1, 73 aa), RRU94_RS17830 (WP_315692184.1, 393 aa), RRU94_RS20350 (WP_315692688.1, 373 aa)
- DapF, Diaminopimelate epimerase (COG0253; EC 5.1.1.7): RRU94_RS16305 (WP_315695785.1, 329 aa)
- LysA, Diaminopimelate decarboxylase (COG0019; EC 4.1.1.20): RRU94_RS14915 (WP_315695979.1, 439 aa)
- ARO8, 2-aminoadipate aminotransferase (COG1167; EC 2.6.1.39): RRU94_RS00275 (WP_315691288.1, 463 aa), RRU94_RS01190 (WP_315691437.1, 459 aa), RRU94_RS01545 (WP_315691504.1, 462 aa), RRU94_RS02025 (WP_315691584.1, 462 aa), RRU94_RS05625 (WP_315690822.1, 480 aa), RRU94_RS06765 (WP_315691021.1, 399 aa), RRU94_RS07030 (WP_315691060.1, 473 aa), RRU94_RS17395 (WP_315692122.1, 461 aa)
- LysX, LysW-2-aminoadipate ligase (COG0189; EC 6.3.2.43): RRU94_RS10465 (WP_315694165.1, 406 aa)
Not found in this genome: Lys2b (COG3320), Saccharopine reductase (COG1748)
